EMBL GEMs Thiolapillus brandeum Hiromi 1: Membrane Lipid Metabolism
Organism: Thiolapillus brandeum Hiromi 1
56 reactions and 19 genes.
The model file names no subsystems; reactions are grouped by the subsystem or pathway that their identifiers have in BiGG, VMH, KEGG or MetaCyc, so a group may be only a fragment of its pathway.

1. Acyl-CoA dehydrogenase (butanoyl-CoA), EC 1.3.99.3
   Butanoyl-CoA + Flavin adenine dinucleotide oxidized ⇌ Crotonoyl-CoA + Flavin adenine dinucleotide reduced  (cytosol)
   Genes: WP_082030678.1

2. 3-hydroxyacyl-CoA dehydratase (3-hydroxybutanoyl-CoA), EC 4.2.1.55
   (S)-3-Hydroxybutanoyl-CoA ⇌ Crotonoyl-CoA + H2O  (cytosol)
   Genes: WP_041067730.1 or WP_052469905.1

3. Acyl-CoA dehydrogenase (hexanoyl-CoA), EC 1.3.99.3
   Flavin adenine dinucleotide oxidized + Hexanoyl-CoA (n-C6:0CoA) ⇌ Flavin adenine dinucleotide reduced + Trans-Hex-2-enoyl-CoA  (cytosol)
   Genes: WP_082030678.1

4. 3-hydroxyacyl-CoA dehydratase (3-hydroxyhexanoyl-CoA), EC 4.2.1.74
   (S)-3-Hydroxyhexanoyl-CoA ⇌ H2O + Trans-Hex-2-enoyl-CoA  (cytosol)
   Genes: WP_041067730.1 or WP_052469905.1

5. Acyl-CoA dehydrogenase (octanoyl-CoA), EC 1.3.99.3
   Flavin adenine dinucleotide oxidized + Octanoyl-CoA (n-C8:0CoA) ⇌ Flavin adenine dinucleotide reduced + Trans-Oct-2-enoyl-CoA  (cytosol)
   Genes: WP_082030678.1

6. 3-hydroxyacyl-CoA dehydratase (3-hydroxyoctanoyl-CoA), EC 4.2.1.74
   (S)-3-Hydroxyoctanoyl-CoA ⇌ H2O + Trans-Oct-2-enoyl-CoA  (cytosol)
   Genes: WP_041067730.1 or WP_052469905.1

7. Acyl-CoA dehydrogenase (dodecanoyl-CoA), EC 1.3.99.3
   Dodecanoyl-CoA (n-C12:0CoA) + Flavin adenine dinucleotide oxidized → Trans-Dodec-2-enoyl-CoA + Flavin adenine dinucleotide reduced  (cytosol)
   Genes: WP_082030678.1

8. 3-hydroxyacyl-CoA dehydratase (3-hydroxydodecanoyl-CoA), EC 4.2.1.74
   (S)-3-Hydroxydodecanoyl-CoA ⇌ Trans-Dodec-2-enoyl-CoA + H2O  (cytosol)
   Genes: WP_041067730.1 or WP_052469905.1

9. Acyl-CoA dehydrogenase (tetradecanoyl-CoA), EC 1.3.99.3
   Flavin adenine dinucleotide oxidized + Tetradecanoyl-CoA (n-C14:0CoA) ⇌ Flavin adenine dinucleotide reduced + Trans-Tetradec-2-enoyl-CoA  (cytosol)
   Genes: WP_082030678.1

10. 3-cis-2-trans-enoyl-CoA isomerase, EC 5.3.3.8
   Tetradecenoyl-CoA (n-C14:1CoA) ⇌ Trans-Tetradec-2-enoyl-CoA  (cytosol)
   Genes: WP_052469905.1 or WP_082030722.1

11. 3-hydroxyacyl-CoA dehydratase (3-hydroxytetradecanoyl-CoA), EC 4.2.1.74
   (S)-3-Hydroxytetradecanoyl-CoA ⇌ H2O + Trans-Tetradec-2-enoyl-CoA  (cytosol)
   Genes: WP_041067730.1 or WP_052469905.1

12. Acyl-CoA dehydrogenase (octadecanoyl-CoA)
   Flavin adenine dinucleotide oxidized + Stearoyl-CoA (n-C18:0CoA) ⇌ Flavin adenine dinucleotide reduced + Trans-Octadec-2-enoyl-CoA  (cytosol)
   Genes: WP_082030678.1

13. 3-cis-2-trans-enoyl-CoA isomerase, EC 5.3.3.8
   Octadecenoyl-CoA (n-C18:1CoA) ⇌ Trans-Octadec-2-enoyl-CoA  (cytosol)
   Genes: WP_052469905.1 or WP_082030722.1

14. 3-hydroxyacyl-CoA dehydratase (3-hydroxyoctadecanoyl-CoA), EC 4.2.1.134
   (S)-3-Hydroxyoctadecanoyl-CoA ⇌ H2O + Trans-Octadec-2-enoyl-CoA  (cytosol)
   Genes: WP_041067730.1 or WP_052469905.1

15. 3-cis-2-trans-enoyl-CoA isomerase, EC 5.3.3.8
   Hexadecenoyl-CoA (n-C16:1CoA) ⇌ Trans-Hexadec-2-enoyl-CoA  (cytosol)
   Genes: WP_052469905.1 or WP_082030722.1

16. Acyl-CoA dehydrogenase (hexadecanoyl-CoA), EC 1.3.99.3
   Flavin adenine dinucleotide oxidized + Palmitoyl-CoA (n-C16:0CoA) ⇌ Flavin adenine dinucleotide reduced + Trans-Hexadec-2-enoyl-CoA  (cytosol)
   Genes: WP_082030678.1

17. 3-hydroxyacyl-CoA dehydratase (3-hydroxyhexadecanoyl-CoA), EC 4.2.1.74
   (S)-3-Hydroxyhexadecanoyl-CoA ⇌ H2O + Trans-Hexadec-2-enoyl-CoA  (cytosol)
   Genes: WP_041067730.1 or WP_052469905.1

18. Acetyl-CoA C-acetyltransferase, EC 2.3.1.9
   2 Acetyl-CoA ⇌ Acetoacetyl-CoA + Coenzyme A  (cytosol)
   Genes: WP_041067728.1

19. 3-hydroxyacyl-CoA dehydrogenase (acetoacetyl-CoA), EC 1.1.1.35
   Acetoacetyl-CoA + H+ + Nicotinamide adenine dinucleotide - reduced ⇌ (S)-3-Hydroxybutanoyl-CoA + Nicotinamide adenine dinucleotide  (cytosol)
   Genes: WP_041067730.1

20. 3-hydroxyacyl-CoA dehydrogenase (acetoacetyl-CoA), EC 1.1.1.35
   (S)-3-Hydroxybutanoyl-CoA + Nicotinamide adenine dinucleotide → Acetoacetyl-CoA + H+ + Nicotinamide adenine dinucleotide - reduced  (cytosol)
   Genes: WP_041067730.1 or WP_052469905.1 or WP_082030722.1

21. 3-ketoacyl-CoA thiolase, EC 2.3.1.9
   Acetoacetyl-CoA + Coenzyme A → 2 Acetyl-CoA  (cytosol)
   Genes: WP_041067728.1

22. Acetyl-CoA C-acyltransferase (butanoyl-CoA) (r), EC 2.3.1.9
   Acetyl-CoA + Butanoyl-CoA ⇌ 3-Oxohexanoyl-CoA + Coenzyme A  (cytosol)
   Genes: WP_041067728.1

23. 3-hydroxyacyl-CoA dehydrogenase (3-oxohexanoyl-CoA), EC 1.1.1.35
   3-Oxohexanoyl-CoA + H+ + Nicotinamide adenine dinucleotide - reduced ⇌ (S)-3-Hydroxyhexanoyl-CoA + Nicotinamide adenine dinucleotide  (cytosol)
   Genes: WP_041067730.1

24. 3-hydroxyacyl-CoA dehydrogenase (3-oxohexanoyl-CoA), EC 1.1.1.35
   (S)-3-Hydroxyhexanoyl-CoA + Nicotinamide adenine dinucleotide → 3-Oxohexanoyl-CoA + H+ + Nicotinamide adenine dinucleotide - reduced  (cytosol)
   Genes: WP_041067730.1 or WP_082030722.1

25. Acetyl-CoA C-acyltransferase (hexanoyl-CoA) (r), EC 2.3.1.9
   Acetyl-CoA + Hexanoyl-CoA (n-C6:0CoA) ⇌ 3-Oxooctanoyl-CoA + Coenzyme A  (cytosol)
   Genes: WP_041067728.1

26. 3-hydroxyacyl-CoA dehydrogenase (3-oxooctanoyl-CoA), EC 1.1.1.35
   3-Oxooctanoyl-CoA + H+ + Nicotinamide adenine dinucleotide - reduced ⇌ (S)-3-Hydroxyoctanoyl-CoA + Nicotinamide adenine dinucleotide  (cytosol)
   Genes: WP_041067730.1

27. 3-hydroxyacyl-CoA dehydrogenase (3-oxooctanoyl-CoA), EC 1.1.1.35
   (S)-3-Hydroxyoctanoyl-CoA + Nicotinamide adenine dinucleotide → 3-Oxooctanoyl-CoA + H+ + Nicotinamide adenine dinucleotide - reduced  (cytosol)
   Genes: WP_041067730.1 or WP_082030722.1

28. Acetyl-CoA C-acyltransferase (octanoyl-CoA) (r), EC 2.3.1.9
   Acetyl-CoA + Octanoyl-CoA (n-C8:0CoA) ⇌ 3-Oxodecanoyl-CoA + Coenzyme A  (cytosol)
   Genes: WP_041067728.1

29. 3-hydroxyacyl-CoA dehydrogenase (3-oxodecanoyl-CoA), EC 1.1.1.35
   3-Oxodecanoyl-CoA + H+ + Nicotinamide adenine dinucleotide - reduced ⇌ (S)-3-Hydroxydecanoyl-CoA + Nicotinamide adenine dinucleotide  (cytosol)
   Genes: WP_041067730.1

30. 3-hydroxyacyl-CoA dehydratase (3-hydroxydecanoyl-CoA), EC 4.2.1.74
   (S)-3-Hydroxydecanoyl-CoA ⇌ Trans-Dec-2-enoyl-CoA + H2O  (cytosol)
   Genes: WP_041067730.1 or WP_052469905.1

31. Acyl-CoA dehydrogenase (decanoyl-CoA), EC 1.3.99.3
   Decanoyl-CoA (n-C10:0CoA) + Flavin adenine dinucleotide oxidized ⇌ Trans-Dec-2-enoyl-CoA + Flavin adenine dinucleotide reduced  (cytosol)
   Genes: WP_082030678.1

32. 3-hydroxyacyl-CoA dehydrogenase (3-oxodecanoyl-CoA), EC 1.1.1.35
   (S)-3-Hydroxydecanoyl-CoA + Nicotinamide adenine dinucleotide → 3-Oxodecanoyl-CoA + H+ + Nicotinamide adenine dinucleotide - reduced  (cytosol)
   Genes: WP_041067730.1 or WP_082030722.1

33. Acetyl-CoA C-acyltransferase (dodecanoyl-CoA) (r), EC 2.3.1.9
   Acetyl-CoA + Dodecanoyl-CoA (n-C12:0CoA) ⇌ 3-Oxotetradecanoyl-CoA + Coenzyme A  (cytosol)
   Genes: WP_041067728.1

34. 3-hydroxyacyl-CoA dehydrogenase (3-oxotetradecanoyl-CoA), EC 1.1.1.35
   3-Oxotetradecanoyl-CoA + H+ + Nicotinamide adenine dinucleotide - reduced ⇌ (S)-3-Hydroxytetradecanoyl-CoA + Nicotinamide adenine dinucleotide  (cytosol)
   Genes: WP_041067730.1

35. 3-hydroxyacyl-CoA dehydrogenase (3-oxotetradecanoyl-CoA), EC 1.1.1.35
   (S)-3-Hydroxytetradecanoyl-CoA + Nicotinamide adenine dinucleotide → 3-Oxotetradecanoyl-CoA + H+ + Nicotinamide adenine dinucleotide - reduced  (cytosol)
   Genes: WP_041067730.1 or WP_082030722.1

36. Acetyl-CoA C-acyltransferase (tetradecanoyl-CoA) (r), EC 2.3.1.9
   Acetyl-CoA + Tetradecanoyl-CoA (n-C14:0CoA) ⇌ 3-Oxohexadecanoyl-CoA + Coenzyme A  (cytosol)
   Genes: WP_041067728.1

37. 3-hydroxyacyl-CoA dehydrogenase (3-oxohexadecanoyl-CoA), EC 1.1.1.35
   3-Oxohexadecanoyl-CoA + H+ + Nicotinamide adenine dinucleotide - reduced ⇌ (S)-3-Hydroxyhexadecanoyl-CoA + Nicotinamide adenine dinucleotide  (cytosol)
   Genes: WP_041067730.1

38. 3-hydroxyacyl-CoA dehydrogenase (3-oxohexadecanoyl-CoA), EC 1.1.1.35
   (S)-3-Hydroxyhexadecanoyl-CoA + Nicotinamide adenine dinucleotide → 3-Oxohexadecanoyl-CoA + H+ + Nicotinamide adenine dinucleotide - reduced  (cytosol)
   Genes: WP_041067730.1 or WP_082030722.1

39. Acetyl-CoA acyltransferase (hexadecanoyl-CoA), (r)
   3-Oxooctadecanoyl-CoA + Coenzyme A ⇌ Acetyl-CoA + Palmitoyl-CoA (n-C16:0CoA)  (cytosol)
   Genes: WP_041067728.1

40. Acetyl-CoA carboxylase, EC 6.4.1.2
   Acetyl-CoA + ATP + Bicarbonate → ADP + H+ + Malonyl-CoA + Phosphate  (cytosol)
   Genes: WP_041064047.1 and WP_041064049.1 and WP_041066556.1 and WP_041066801.1

41. Malonyl-CoA-ACP transacylase, EC 2.3.1.86
   Acyl carrier protein + Malonyl-CoA ⇌ Coenzyme A + Malonyl-[acyl-carrier protein]  (cytosol)
   Genes: WP_041067071.1 or (WP_041067071.1 and WP_041067078.1)

42. Fatty acid biosynthesis (n-C12:0)
   Acetoacetyl-ACP + 14 H+ + 4 Malonyl-[acyl-carrier protein] + 10 Nicotinamide adenine dinucleotide phosphate - reduced → 4 Acyl carrier protein + 4 CO2 + Dodecanoyl-ACP (n-C12:0ACP) + 5 H2O + 10 Nicotinamide adenine dinucleotide phosphate  (cytosol)
   Genes: (WP_041065596.1 and WP_041067074.1 and WP_041067080.1 and WP_041068747.1) or (WP_041065596.1 and WP_041067074.1 and WP_041067080.1 and WP_041070401.1)

43. Acetyl-CoA ACP transacylase, EC 2.3.1.86
   Acyl carrier protein + Acetyl-CoA ⇌ Acetyl-ACP + Coenzyme A  (cytosol)
   Genes: WP_041066446.1 or WP_041067068.1 or (WP_041067068.1 and WP_041067078.1)

44. Beta-ketoacyl-ACP synthase, EC 2.3.1.86
   Acetyl-ACP + H+ + Malonyl-[acyl-carrier protein] → Acyl carrier protein + Acetoacetyl-ACP + CO2  (cytosol)
   Genes: WP_041066446.1 or WP_041067080.1

45. Fatty acid biosynthesis (n-C14:0)
   Acetoacetyl-ACP + 17 H+ + 5 Malonyl-[acyl-carrier protein] + 12 Nicotinamide adenine dinucleotide phosphate - reduced → 5 Acyl carrier protein + 5 CO2 + 6 H2O + Myristoyl-ACP (n-C14:0ACP) + 12 Nicotinamide adenine dinucleotide phosphate  (cytosol)
   Genes: (WP_041065596.1 and WP_041067074.1 and WP_041067080.1 and WP_041068747.1) or (WP_041065596.1 and WP_041067074.1 and WP_041067080.1 and WP_041070401.1)

46. Fatty acid biosynthesis (n-C16:0)
   Acetoacetyl-ACP + 20 H+ + 6 Malonyl-[acyl-carrier protein] + 14 Nicotinamide adenine dinucleotide phosphate - reduced → 6 Acyl carrier protein + 6 CO2 + 7 H2O + 14 Nicotinamide adenine dinucleotide phosphate + Palmitoyl-ACP (n-C16:0ACP)  (cytosol)
   Genes: (WP_041065596.1 and WP_041067074.1 and WP_041067080.1 and WP_041068747.1) or (WP_041065596.1 and WP_041067074.1 and WP_041067080.1 and WP_041070401.1)

47. 3-hydroxy-myristoyl-ACP synthesis
   Dodecanoyl-ACP (n-C12:0ACP) + 2 H+ + Malonyl-[acyl-carrier protein] + Nicotinamide adenine dinucleotide phosphate - reduced → (R)-3-Hydroxytetradecanoyl-[acyl-carrier protein] + Acyl carrier protein + CO2 + Nicotinamide adenine dinucleotide phosphate  (cytosol)
   Genes: WP_041067074.1 and WP_041067080.1

48. Beta-ketoacyl-ACP synthase (2), EC 2.3.1.180
   Acetyl-CoA + H+ + Malonyl-[acyl-carrier protein] → Acetoacetyl-ACP + CO2 + Coenzyme A  (cytosol)
   Genes: WP_041066446.1 or WP_041067068.1

49. Malonyl-ACP decarboxylase, EC 4.1.1.87
   H+ + Malonyl-[acyl-carrier protein] → Acetyl-ACP + CO2  (cytosol)
   Genes: WP_041066446.1

50. Acetyl-CoA C-acyltransferase (decanoyl-CoA) (r), EC 2.3.1.9
   3-Oxododecanoyl-CoA + Coenzyme A → Acetyl-CoA + Decanoyl-CoA (n-C10:0CoA)  (cytosol)
   Genes: WP_041067728.1

51. CDP-Diacylglycerol pyrophostatase (Ecoli)
   H2O + 0.02 CDPdiacylglycerol (E coli) → CMP + 2 H+ + 0.02 Phosphatidate (E.coli)  (cytosol)

52. CDP-Diacylglycerol synthetase (Ecoli)
   CTP + H+ + 0.02 Phosphatidate (E.coli) ⇌ Diphosphate + 0.02 CDPdiacylglycerol (E coli)  (cytosol)
   Genes: WP_041066535.1

53. 3-hydroxyacyl-CoA dehydrogenase (3-oxododecanoyl-CoA), EC 1.1.1.35
   3-Oxododecanoyl-CoA + H+ + Nicotinamide adenine dinucleotide - reduced ⇌ (S)-3-Hydroxydodecanoyl-CoA + Nicotinamide adenine dinucleotide  (cytosol)
   Genes: WP_041067730.1

54. 3-hydroxyacyl-CoA dehydrogenase (3-oxododecanoyl-CoA), EC 1.1.1.35
   (S)-3-Hydroxydodecanoyl-CoA + Nicotinamide adenine dinucleotide → 3-Oxododecanoyl-CoA + H+ + Nicotinamide adenine dinucleotide - reduced  (cytosol)
   Genes: WP_041067730.1 or WP_082030722.1

55. 3-hydroxyacyl-CoA dehydrogenase (3-oxooctadecanoyl-CoA), peroxisomal, EC 1.1.1.35
   3-Oxooctadecanoyl-CoA + H+ + Nicotinamide adenine dinucleotide - reduced ⇌ (S)-3-Hydroxyoctadecanoyl-CoA + Nicotinamide adenine dinucleotide  (cytosol)
   Genes: WP_041067730.1

56. 3-hydroxyacyl-CoA dehydrogenase (3-oxooctadecanoyl-CoA), EC 1.1.1.35
   (S)-3-Hydroxyoctadecanoyl-CoA + Nicotinamide adenine dinucleotide → 3-Oxooctadecanoyl-CoA + H+ + Nicotinamide adenine dinucleotide - reduced  (cytosol)
   Genes: WP_041067730.1 or WP_082030722.1